Protoheme biosynthesis in Salinisphaera japonica YTM-1

Class: Porphyrin-containing compound metabolism. Proteins placed by automatic annotation (unreviewed entries).

Sub-pathway: protoheme from protoporphyrin-IX
Step 1 of 1: protoporphyrin ferrochelatase (EC 4.98.1.1); coproporphyrin ferrochelatase (EC 4.99.1.9). Genes: hemH (SAJA_12925, A0A423PJ69)
  heme b + 2 H(+) = protoporphyrin IX + Fe(2+) [RHEA:22584]
  Fe-coproporphyrin III + 2 H(+) = coproporphyrin III + Fe(2+) [RHEA:49572]

Not placed at a step:
Other members. Genes: SAJA_11295 (A0A423PLG5)
